RNA biosynthesis > transcriptional regulation > MYB  transcription factor superfamily > transcription factor (MYB-related)
Micromonas commoda, MapMan bin assignment (PLAZA 5.0)

Identifier: 15.5.2.2
Parent bin: RNA biosynthesis > transcriptional regulation > MYB  transcription factor superfamily

Genes assigned to this bin (3):
- MCO07G427
- MCO07G329
- MCO09G535
